Pathway: Folate transport and metabolism - Calonectris borealis (Cory's shearwater)
KEGG pathway cbor04981
Organism: Calonectris borealis (Cory's shearwater) (Eukaryotes > Animals > Birds > other Neoaves)
Genes are placed on KEGG's reference pathway by orthology. The organism may not use every step.
Only part of this genome's gene assignments is listed here.
Class: Organismal Systems > Digestive system

[Genes]
* DHFR (142075602): (RefSeq) dihydrofolate reductase [K00287; EC 1.5.1.3]
* MTHFD1 (142082662): (RefSeq) C-1-tetrahydrofolate synthase, cytoplasmic [K00288; EC 1.5.1.5, 3.5.4.9, 6.3.4.3]
* 142075069: betaine--homocysteine S-methyltransferase 1 [K00544; EC 2.1.1.5]
* 142076083: betaine--homocysteine S-methyltransferase 1-like [K00544; EC 2.1.1.5]
* MTR (142080687): (RefSeq) methionine synthase isoform X1 [K00548; EC 2.1.1.13]
* TYMS (142078841): (RefSeq) thymidylate synthase [K00560; EC 2.1.1.45]
* SHMT2 (142073828): (RefSeq) serine hydroxymethyltransferase, mitochondrial isoform X1 [K00600; EC 2.1.2.1]
* SHMT1 (142089244): (RefSeq) serine hydroxymethyltransferase, cytosolic [K00600; EC 2.1.2.1]
* FPGS (142091318): (RefSeq) folylpolyglutamate synthase, mitochondrial isoform X1 [K01930; EC 6.3.2.17]
* MTHFS (142086654): (RefSeq) 5-formyltetrahydrofolate cyclo-ligase isoform X1 [K01934; EC 6.3.3.2]
* 142086789: solute carrier organic anion transporter family, member 1B [K05043]
* ABCC1 (142089079): (RefSeq) multidrug resistance-associated protein 1 isoform X1 [K05665; EC 7.6.2.3]
* ABCC3 (142090987): ATP-binding cassette, subfamily C (CFTR/MRP), member 3 [K05667]
* ABCC5 (142085378): ATP-binding cassette, subfamily C (CFTR/MRP), member 5 [K05668]
* ABCC4 (142076040): ATP-binding cassette, subfamily C (CFTR/MRP), member 4 [K05673]
* ABCG2 (142082138): (RefSeq) broad substrate specificity ATP-binding cassette transporter ABCG2 isoform X1 [K05681]
* 142084223: broad substrate specificity ATP-binding cassette transporter ABCG2-like isoform X1 [K05681]
* 142078013: folate receptor gamma-like isoform X1 [K13649]
* SLCO2B1 (142077986): solute carrier organic anion transporter family, member 2B [K14352]
* 142077983: putative N-acetylated-alpha-linked acidic dipeptidase [K14592; EC 3.4.17.21]
* SLC19A1 (142083821): solute carrier family 19 (folate transporter), member 1 [K14609]
* SLC46A1 (142090596): MFS transporter, PCFT/HCP family, solute carrier family 46 (folate transporter), member 1 [K14613]
* MTHFR (142092447): (RefSeq) methylenetetrahydrofolate reductase (NADPH) isoform X1 [K25004; EC 1.5.1.53]
